Organism: Aquilegia oxysepala
Source: MapMan bin assignment (PLAZA 5.0)

Pyruvate transaminase (2):
Aqoxy1G01441_Aqoxy1G01442, Aqoxy2G02466

Succinate formation (1):
Aqoxy1G01365

Formation (2):
Aqoxy7G01188 Aqoxy2G03951

MapMan bin: Amino acid metabolism > degradation > gamma-aminobutyrate (GABA)
Identifier: 4.2.2
Parent bin: Amino acid metabolism > degradation
Child terms with annotated genes: Amino acid metabolism > degradation > gamma-aminobutyrate (GABA) > gamma-aminobutyric acid pyruvate transaminase (2); Amino acid metabolism > degradation > gamma-aminobutyrate (GABA) > succinate formation (1); Amino acid metabolism > degradation > gamma-aminobutyrate (GABA) > gamma-hydroxybutyrate formation (2)
